L-tryptophan degradation via kynurenine pathway in Aspergillus sclerotioniger CBS 115572

Class: Amino-acid degradation. Proteins placed by automatic annotation (unreviewed entries).

Sub-pathway: L-kynurenine from L-tryptophan
Step 2 of 2: arylformamidase (EC 3.5.1.9). Genes: BO94DRAFT_599724 (A0A317WA05)
  N-formyl-L-kynurenine + H2O = L-kynurenine + formate + H(+) [RHEA:13009]
